Propanoate metabolism - Roseateles sp. DAIF2
KEGG pathway kia00640
Organism: Roseateles sp. DAIF2 (Prokaryotes > Bacteria > Betaproteobacteria > Roseateles)
Projected from a reference pathway through KEGG orthologs, so not all of it need apply to this organism.
Class: Metabolism > Carbohydrate metabolism

[Propanoyl-CoA metabolism, propanoyl-CoA => succinyl-CoA (module M00741, complete in this genome)]
Step 1: Propanoyl-CoA => (S)-Methylmalonyl-CoA. ATP + Propanoyl-CoA + HCO3- <=> ADP + Orthophosphate + (S)-Methylmalonyl-CoA (R01859, EC 6.4.1.3). Catalysed by propionyl-CoA carboxylase alpha subunit: G8A07_13145; propionyl-CoA carboxylase beta subunit: G8A07_13135; acetyl-CoA/propionyl-CoA/long-chain acyl-CoA carboxylase, biotin carboxylase, biotin carboxyl carrier protein: G8A07_13790.
Step 2: (S)-Methylmalonyl-CoA <=> (R)-Methylmalonyl-CoA. (R)-Methylmalonyl-CoA <=> (S)-Methylmalonyl-CoA (R02765, EC 5.1.99.1). Catalysed by methylmalonyl-CoA/ethylmalonyl-CoA epimerase: G8A07_15035.
Step 3: (R)-Methylmalonyl-CoA <=> Succinyl-CoA (R00833, EC 5.4.99.2). Catalysed by methylmalonyl-CoA mutase: scpA (G8A07_13120).

[Further reactions]
  Propanoyl-CoA <=> Propenoyl-CoA. Electron-transferring flavoprotein + Propanoyl-CoA <=> Reduced electron-transferring flavoprotein + Propenoyl-CoA (R04432, EC 1.3.8.1). Catalysed by butyryl-CoA dehydrogenase: G8A07_05390.
  Propenoyl-CoA <=> 3-Hydroxypropionyl-CoA. 3-Hydroxypropionyl-CoA <=> Propenoyl-CoA + H2O (R03045, EC 4.2.1.17). Catalysed by enoyl-CoA hydratase: G8A07_07025; 3-hydroxyacyl-CoA dehydrogenase / enoyl-CoA hydratase / 3-hydroxybutyryl-CoA epimerase: G8A07_05670.
  3-Oxopropanoate => Acetyl-CoA. 3-Oxopropanoate + CoA + NAD+ <=> Acetyl-CoA + CO2 + NADH + H+ (R00705, EC 1.2.1.18, 1.2.1.27). Catalysed by malonate-semialdehyde dehydrogenase (acetylating) / methylmalonate-semialdehyde dehydrogenase: G8A07_01380, G8A07_20210.
  3-Oxopropanoate => Acetyl-CoA. 3-Oxopropanoate + CoA + NADP+ <=> Acetyl-CoA + CO2 + NADPH + H+ (R00706, EC 1.2.1.18). Catalysed by malonate-semialdehyde dehydrogenase (acetylating) / methylmalonate-semialdehyde dehydrogenase: G8A07_01380, G8A07_20210.
  Oxaloacetate + Propanoyl-CoA <=> 2-Methylcitrate. 2-Methylcitrate + CoA <=> Propanoyl-CoA + Oxaloacetate + H2O (R00931, EC 2.3.3.5). Catalysed by 2-methylcitrate synthase: prpC (G8A07_20280).
  2-Methylcitrate => 2-Methyl-trans-aconitate. 2-Methylcitrate <=> 2-Methyl-trans-aconitate + H2O (R11263, EC 4.2.1.117). Catalysed by 2-methylcitrate dehydratase (2-methyl-trans-aconitate forming): acnD (G8A07_20275).
  2-Methyl-trans-aconitate <=> (Z)-But-2-ene-1,2,3-tricarboxylate (R11264, EC 5.3.3.-). Catalysed by 2-methylaconitate isomerase: prpF (G8A07_20270).
  (Z)-But-2-ene-1,2,3-tricarboxylate <=> (2S,3R)-3-Hydroxybutane-1,2,3-tricarboxylate. (2S,3R)-3-Hydroxybutane-1,2,3-tricarboxylate <=> (Z)-But-2-ene-1,2,3-tricarboxylate + H2O (R04425, EC 4.2.1.99). Catalysed by aconitate hydratase 2 / 2-methylisocitrate dehydratase: acnB (G8A07_12855).
  Propanoyl-CoA <=> Propionyladenylate. Propionyladenylate + CoA <=> AMP + Propanoyl-CoA (R00926, EC 6.2.1.1). Catalysed by acetyl-CoA synthetase: G8A07_08415, acs (G8A07_10835).
  Propionyladenylate <=> Propanoate. ATP + Propanoate <=> Diphosphate + Propionyladenylate (R01354, EC 6.2.1.1). Catalysed by acetyl-CoA synthetase: G8A07_08415, acs.
  Enzyme N6-(dihydrolipoyl)lysine => Enzyme N6-(lipoyl)lysine. Enzyme N6-(dihydrolipoyl)lysine + NAD+ <=> Enzyme N6-(lipoyl)lysine + NADH + H+ (R07618, EC 1.8.1.4). Catalysed by dihydrolipoyl dehydrogenase: G8A07_03160, lpdA (G8A07_07835), lpdA (G8A07_19695).
  3-Oxopropanoate <=> beta-Alanine. L-Alanine + 3-Oxopropanoate <=> Pyruvate + beta-Alanine (R00907, EC 2.6.1.18). Catalysed by beta-alanine--pyruvate transaminase: G8A07_16350.
  beta-Alanine <=> 3-Oxopropanoate. beta-Alanine + 2-Oxoglutarate <=> 3-Oxopropanoate + L-Glutamate (R00908, EC 2.6.1.19). Catalysed by 4-aminobutyrate aminotransferase / (S)-3-amino-2-methylpropionate transaminase / 5-aminovalerate transaminase: G8A07_23580.
  Acetyl-CoA => Malonyl-CoA. ATP + Acetyl-CoA + HCO3- <=> ADP + Orthophosphate + Malonyl-CoA (R00742, EC 6.4.1.2). Catalysed by acetyl-CoA carboxylase, biotin carboxylase subunit: accC (G8A07_06400); acetyl-CoA carboxylase carboxyl transferase subunit alpha: G8A07_10535; acetyl-CoA carboxylase carboxyl transferase subunit beta: G8A07_13215; acetyl-CoA carboxylase biotin carboxyl carrier protein: G8A07_06405; acetyl-CoA/propionyl-CoA/long-chain acyl-CoA carboxylase, biotin carboxylase, biotin carboxyl carrier protein: G8A07_13790.
  Malonyl-CoA => Acetyl-CoA. Malonyl-CoA <=> Acetyl-CoA + CO2 (R00233, EC 4.1.1.9). Catalysed by malonyl-CoA decarboxylase: G8A07_23250.
  (S)-Methylmalonate semialdehyde => Propanoyl-CoA. (S)-Methylmalonate semialdehyde + CoA + NAD+ <=> Propanoyl-CoA + CO2 + NADH + H+ (R00935, EC 1.2.1.27). Catalysed by malonate-semialdehyde dehydrogenase (acetylating) / methylmalonate-semialdehyde dehydrogenase: G8A07_01380, G8A07_20210.
  Succinate <=> Succinyl-CoA. ATP + Succinate + CoA <=> ADP + Orthophosphate + Succinyl-CoA (R00405, EC 6.2.1.5). Catalysed by succinyl-CoA synthetase alpha subunit: sucD (G8A07_26265); succinyl-CoA synthetase beta subunit: sucC (G8A07_26270).
  Glycerone phosphate => Methylglyoxal. Glycerone phosphate <=> Methylglyoxal + Orthophosphate (R01016, EC 4.2.3.3). Catalysed by methylglyoxal synthase: G8A07_03530.

[Modules complete in this genome]
  Propanoyl-CoA metabolism, propanoyl-CoA => succinyl-CoA (M00741)
  Methylcitrate cycle (M00982)
